# Amino acid metabolism > serine group amino acid biosynthesis > cysteine

Organism: Physcomitrium patens
Source: MapMan bin assignment (MapMan store resource 542)

Amino acid metabolism > serine group amino acid biosynthesis > cysteine > serine O-acetyltransferase (SAT) (5):
- pp3c24_14040v3.1
- pp3c20_3500v3.1
- pp3c8_18470v3.1
- pp3c23_17150v3.1
- pp3c23_21600v3.1

Amino acid metabolism > serine group amino acid biosynthesis > cysteine > O-acetylserine sulfydrylase (OASS) (2):
pp3c18_4760v3.1, pp3c22_15210v3.1

Identifier: 4.4.2
Parent bin: Amino acid metabolism > serine group amino acid biosynthesis
Child terms with annotated genes: Amino acid metabolism > serine group amino acid biosynthesis > cysteine > serine O-acetyltransferase (SAT) (5); Amino acid metabolism > serine group amino acid biosynthesis > cysteine > O-acetylserine sulfydrylase (OASS) (2)
